Organism: Marine Group I thaumarchaeote SCGC RSA3. Proteins placed by automatic annotation (unreviewed entries).

Member: pyridoxal 5'-phosphate synthase (glutamine hydrolyzing) (EC 4.3.3.6); glutaminase (EC 3.5.1.2). Genes: pdxT (SCCGRSA3_02264, A0A087RSM6)
  aldehydo-D-ribose 5-phosphate + D-glyceraldehyde 3-phosphate + L-glutamine = pyridoxal 5'-phosphate + L-glutamate + phosphate + 3 H2O + H(+) [RHEA:31507]
  L-glutamine + H2O = L-glutamate + NH4(+) [RHEA:15889]

Pathway: pyridoxal 5'-phosphate biosynthesis (cofactor biosynthesis) in Marine Group I thaumarchaeote SCGC RSA3.
